Ca-dependent events

Organism: Mus musculus
Source: Reactome R-MMU-111996

Inferred computationally, by protein orthology, from the curated human pathway; names of forms and residue numbers follow that pathway's proteins.

Evidence (PubMed): 16076488, 17697045, 11162741, 18083096

Parent pathway: PLC beta mediated events
Child pathways:
- CaM pathway
- phospho-PLA2 pathway

Members (sub-pathways included) (28): Adcy1, Adcy2, Adcy3, Adcy4, Adcy5, Adcy6, Adcy7, Adcy8, Adcy9, Calm1, Camk4, Camkk1, Camkk2, Grk2, Mapk1, Pde1a, Pde1b, Pde1c, Pla2g4a, Prkaca, Prkacb, Prkar1a, Prkar1b, Prkar2a, Prkar2b, Prkca, Prkcd, Prkcg